Alanine and Aspartate Metabolism in Knoellia subterranea KCTC 19937
Subsystem of EMBL GEMs Knoellia subterranea KCTC 19937, a genome-scale metabolic model of Knoellia subterranea KCTC 19937. It holds 6 reactions and 7 genes.
The model file names no subsystems; reactions are grouped by the subsystem or pathway that their identifiers have in BiGG, VMH, KEGG or MetaCyc, so a group may be only a fragment of its pathway.

reaction | equation | compartment | EC | gene rule | PMID
ALAR: Alanine racemase | L-Alanine <=> D-Alanine | cytosol | 5.1.1.1 | WP_052112123.1 | -
DAAD: D-Amino acid dehydrogenase | D-Alanine + Flavin adenine dinucleotide oxidized + H2O => Flavin adenine dinucleotide reduced + Ammonium + Pyruvate | cytosol | 1.4.99.1 | WP_035906776.1 | -
ALATA_L: L-alanine transaminase | 2-Oxoglutarate + L-Alanine <=> L-Glutamate + Pyruvate | cytosol | 2.6.1.2 | WP_035902420.1 or WP_035905709.1 | -
ASPTA: Aspartate transaminase | 2-Oxoglutarate + L-Aspartate <=> L-Glutamate + Oxaloacetate | cytosol | 2.6.1.1 | WP_035901959.1 or WP_035902420.1 or WP_035905709.1 | -
ASNS1: Asparagine synthase (glutamine-hydrolysing) | L-Aspartate + ATP + L-Glutamine + H2O => AMP + L-Asparagine + L-Glutamate + H+ + Diphosphate | cytosol | 6.3.5.4 | WP_035904624.1 | -
ASPO1: L-aspartate oxidase | L-Aspartate + H2O + O2 => Hydrogen peroxide + Ammonium + Oxaloacetate | cytosol | 1.4.3.2 | WP_035903975.1 | -